Pathway: Protein export - Actinomadura madurae
KEGG pathway amaz03060
Organism: Actinomadura madurae (Prokaryotes > Bacteria > Actinomycetota > Actinomadura)
Genes are placed on KEGG's reference pathway by orthology. The organism may not use every step.
Class: Genetic Information Processing > Folding, sorting and degradation

[Genes]
* secY (LUW76_31465): preprotein translocase subunit SecY [K03076]
* secE (LUW76_31160): preprotein translocase subunit SecE [K03073]
* secG (LUW76_04500): preprotein translocase subunit SecG [K03075]
* secD (LUW76_48080): protein translocase subunit SecD [K03072]
* secF (LUW76_48085): protein translocase subunit SecF [K03074]
* secD (LUW76_40785): protein translocase subunit SecD [K12257]
* LUW76_11090: membrane protein insertase YidC [K03217]
* yidC (LUW76_27040): membrane protein insertase YidC [K03217]
* secA2 (LUW76_40270): accessory Sec system translocase SecA2 [K03070; EC 7.4.2.8]
* secA (LUW76_17940): preprotein translocase subunit SecA [K03070; EC 7.4.2.8]
* ffh (LUW76_39380): signal recognition particle protein [K03106; EC 3.6.5.4]
* ftsY (LUW76_39360): signal recognition particle-docking protein FtsY [K03110]
* tatA (LUW76_03595): Sec-independent protein translocase subunit TatA [K03116]
* tatC (LUW76_03590): twin-arginine translocase subunit TatC [K03118]
* lepB (LUW76_39415): signal peptidase I [K03100; EC 3.4.21.89]
* LUW76_13040: S26 family signal peptidase [K03100; EC 3.4.21.89]
* LUW76_13865: S26 family signal peptidase [K03100; EC 3.4.21.89]
* LUW76_22245: S26 family signal peptidase [K03100; EC 3.4.21.89]
* LUW76_31010: S26 family signal peptidase [K03100; EC 3.4.21.89]
* lspA (LUW76_42585): signal peptidase II [K03101; EC 3.4.23.36]
